A KEGG organism pathway
Organism: Campylobacter fetus subsp. venerealis 84-112 (Prokaryotes > Bacteria > Campylobacterota > Campylobacter)
The steps and any description are KEGG's general ones. This genome's genes are matched to them by orthology.

Interactions and regulation (reference wiring, genes placed by orthology):
The complex of CSG_4110 [cheA] + CSG_17790 [mcp] group (CSG_17790 [mcp], CSG_18270 [mcp], CSG_18280 [mcp], CSG_660 [mcp], CSG_2680 [mcp], CSG_2730 [mcp], CSG_4020 [mcp], CSG_2080 [mcp], CSG_7660 [mcp], CSG_7700 [mcp], CSG_14540 [mcp], CSG_9530 [mcp]) + CSG_4120 [cheW] activates CSG_14890 [cheY], CSG_11850 [cheB] and CSG_4100 [cheV] by phosphorylation.
CSG_11850 [cheB] inhibits CSG_17790 [mcp] group by demethylation.
CSG_11860 [cheR] activates CSG_17790 [mcp] group by methylation.

Genes:
CSG_2630: Phosphate ABC transporter, periplasmic phosphate-binding protein PstS (TC 3.A.1.7.1) [K02040]
CSG_12280: htrA protease/chaperone protein;Serine protease (Protease DO) [K04771; EC 3.4.21.107]
CSG_680: Putative periplasmic protein [K04771; EC 3.4.21.107]
CSG_1660: Flagellin C [K02406]
CSG_17690: Flagellin [K02406]
CSG_17700: Flagellin [K02406]
CSG_16460: RNA polymerase sigma factor for flagellar operon [K02405]
CSG_3120: Flagellar motor rotation protein MotA [K02556]
CSG_10890: tricarboxylate transport protein TctB, putative [K07794]
CSG_10900: putative exported protein [K07795]
CSG_10: chromosomal replication initiator protein DnaA [K02313]
CSG_2950: D-alanyl-D-alanine carboxypeptidase [K07260; EC 3.4.17.14]
CSG_5100: hypothetical protein [K13532; EC 2.7.13.3]
CSG_1500: c4-dicarboxylate transporter DcuB [K07792]
CSG_12800: carbon storage regulator [K03563]
CSG_2320: [Protein-PII] uridylyltransferase [K00990; EC 2.7.7.59]
CSG_9410: Glutamine synthetase type I [K01915; EC 6.3.1.2]
CSG_5060: Putative C4-dicarboxylate transport protein [K11103]
CSG_11360: RNA polymerase sigma-54 factor RpoN [K03092]
CSG_10540: Quinone-reactive Ni/Fe hydrogenase, cytochrome b subunit [K03620]
CSG_11860: chemotaxis protein methyltransferase CheR [K00575; EC 2.1.1.80]
CSG_17790: Methyl-accepting chemotaxis signal transduction protein [K03406]
CSG_18270: hypothetical protein [K03406]
CSG_18280: hypothetical protein [K03406]
CSG_660: Methyl-accepting chemotaxis protein [K03406]
CSG_2680: Methyl-accepting chemotaxis signal transduction protein [K03406]
CSG_2730: Methyl-accepting chemotaxis signal transduction protein [K03406]
CSG_4020: Putative MCP-type signal transduction protein [K03406]
CSG_2080: methyl-accepting chemotaxis protein (tlpB),putative [K03406]
CSG_7660: methyl-accepting chemotaxis protein [K03406]
CSG_7700: methyl-accepting chemotaxis protein (tlpA) [K03406]
CSG_14540: Methyl-accepting chemotaxis signal transduction protein [K03406]
CSG_9530: Methyl-accepting chemotaxis protein [K03406]
CSG_4120: Positive regulator of CheA protein activity (CheW) [K03408]
CSG_4110: Signal transduction histidine kinase CheA [K03407; EC 2.7.13.3]
CSG_14890: chemotaxis regulator-transmits chemoreceptor signals to flagelllar motor components CheY [K03413]
CSG_11850: chemotaxis response regulator protein-glutamate methylesterase CheB [K03412; EC 3.1.1.61, 3.5.1.44]
CSG_4100: chemotaxis protein CheV [K03415]
CSG_14150: BarA sensory histidine kinase (= VarS = GacS) [K19691; EC 2.7.13.3]
CSG_15880: Ubiquinol-cytochrome C reductase iron-sulfur subunit [K00411; EC 7.1.1.8]
CSG_15890: Ubiquinol--cytochrome c reductase, cytochrome B subunit [K00412]
CSG_15900: ubiquinol cytochrome C oxidoreductase, cytochrome C1 subunit [K00413]
CSG_15580: cytochrome C553 (soluble cytochrome f) [K08738]
CSG_15540: cytochrome C553 (soluble cytochrome f) [K08738]
CSG_4580: cytochrome c oxidase subunit CcoN [K00404; EC 7.1.1.9]
CSG_4590: cytochrome c oxidase subunit CcoO [K00405]
CSG_4600: cytochrome c oxidase subunit CcoQ [K00407]
CSG_4610: cytochrome c oxidase subunit CcoP [K00406]
CSG_5590: Type I secretion outer membrane protein, TolC precursor [K12340]

This pathway is Two-component system - Campylobacter fetus subsp. venerealis 84-112.
KEGG pathway cfz02020
Class: Environmental Information Processing > Signal transduction

Two-component signal transduction systems enable bacteria to sense, respond, and adapt to changes in their environment or in their intracellular state. Each two-component system consists of a sensor protein-histidine kinase (HK) and a response regulator (RR). In the prototypical two-component pathway, the sensor HK phosphorylates its own conserved His residue in response to a signal(s) in the environment. Subsequently, the phosphoryl group of HK is transferred onto a specific Asp residue on the RR. The activated RR can then effect changes in cellular physiology, often by regulating gene expression. Two-component pathways thus often enable cells to sense and respond to stimuli by inducing changes in transcription.
